Organism: Anthoceros agrestis
Source: MapMan bin assignment (PLAZA 5.0)

Subgroup 1 (1):
AagrBONN_evm.TU.Sc2ySwM_344.3995

Subgroup 2 (1):
AagrBONN_evm.TU.Sc2ySwM_117.2413

Subgroup 3 (1):
AagrBONN_evm.TU.Sc2ySwM_344.4492

Subgroup 4 (2):
AagrBONN_evm.TU.Sc2ySwM_228.4663, AagrBONN_evm.TU.Sc2ySwM_344.783

Subgroup 5 (1):
AagrBONN_evm.TU.Sc2ySwM_228.1831

Subgroup 6 (1):
AagrBONN_evm.TU.Sc2ySwM_228.1787

MapMan bin: RNA processing > pre-mRNA splicing > spliceosome assembly and disassembly > RNA helicase activities
Identifier: 16.2.7.1
Parent bin: RNA processing > pre-mRNA splicing > spliceosome assembly and disassembly
Child terms with annotated genes: RNA processing > pre-mRNA splicing > spliceosome assembly and disassembly > RNA helicase activities > RNA helicase (Sub2) (1); RNA processing > pre-mRNA splicing > spliceosome assembly and disassembly > RNA helicase activities > RNA helicase (Prp5) (1); RNA processing > pre-mRNA splicing > spliceosome assembly and disassembly > RNA helicase activities > RNA helicase (Prp28) (1); RNA processing > pre-mRNA splicing > spliceosome assembly and disassembly > RNA helicase activities > RNA helicase (Brr2) (2); RNA processing > pre-mRNA splicing > spliceosome assembly and disassembly > RNA helicase activities > RNA helicase (Prp2) (1); RNA processing > pre-mRNA splicing > spliceosome assembly and disassembly > RNA helicase activities > RNA helicase (Prp22) (1)
